MapMan bin: Vesicle trafficking > post-Golgi trafficking > vesicle tethering > Golgin-mediated tethering > golgin (GC5/TMF)
Species: Glycine max
Database: MapMan bin assignment (PLAZA 5.0)
Identifier: 22.3.4.10.6
Parent bin: Vesicle trafficking > post-Golgi trafficking > vesicle tethering > Golgin-mediated tethering

Genes assigned to this bin (2):
- LOC100785153 (golgin candidate 5)
- LOC100807759 (golgin candidate 5)
